Organism: Cellulomonas terrae. Proteins placed by automatic annotation (unreviewed entries).

Member: thymidylate synthase (EC 2.1.1.45). Genes: thyA (CTE05_27280, A0A511JMF4)
  dUMP + (6R)-5,10-methylene-5,6,7,8-tetrahydrofolate = 7,8-dihydrofolate + dTMP [RHEA:12104]

Pathway: dTTP biosynthesis (pyrimidine metabolism) in Cellulomonas terrae.
